Dimethylallyl diphosphate biosynthesis in Simplicispira hankyongi

Class: Isoprenoid biosynthesis. Proteins placed by automatic annotation (unreviewed entries).

Sub-pathway: dimethylallyl diphosphate from (2E)-4-hydroxy-3-methylbutenyl diphosphate
Step 1 of 1: 4-hydroxy-3-methylbut-2-enyl diphosphate reductase (EC 1.17.7.4). Genes: ispH (D3F03_08095, A0A398CIS2)
  isopentenyl diphosphate + 2 oxidized [2Fe-2S]-[ferredoxin] + H2O = (2E)-4-hydroxy-3-methylbut-2-enyl diphosphate + 2 reduced [2Fe-2S]-[ferredoxin] + 2 H(+) [RHEA:24488]
  dimethylallyl diphosphate + 2 oxidized [2Fe-2S]-[ferredoxin] + H2O = (2E)-4-hydroxy-3-methylbut-2-enyl diphosphate + 2 reduced [2Fe-2S]-[ferredoxin] + 2 H(+) [RHEA:24825]
